UMP biosynthesis via salvage pathway in Aramus guarauna

Class: Pyrimidine metabolism. Proteins placed by automatic annotation (unreviewed entries).

Sub-pathway: UMP from uridine
Step 1 of 1: uridine/cytidine kinase (EC 2.7.1.48). Genes: Uckl1_0 (ARAGUA_R00762, A0A7L1SNN2), Uck2 (ARAGUA_R05529, A0A7L1SPN2), Uck1 (ARAGUA_R10533, A0A7L1SQV6), Uckl1_1 (ARAGUA_R07482, A0A7L1T691)
  uridine + ATP = UMP + ADP + H(+) [RHEA:16825]
  cytidine + ATP = CMP + ADP + H(+) [RHEA:24674]

Sub-pathway: uracil from uridine (phosphorylase route)
Step 1 of 1: uridine phosphorylase (EC 2.4.2.3); pyrimidine-nucleoside phosphorylase (EC 2.4.2.2). Genes: Upp1 (ARAGUA_R12960, A0A7L1TD70)
  uridine + phosphate = alpha-D-ribose 1-phosphate + uracil [RHEA:24388]
